One subsystem of EMBL GEMs Saccharopolyspora erythraea NRRL 2338, a genome-scale metabolic model of Saccharopolyspora erythraea NRRL 2338: 3 reactions and 7 genes.
The model file names no subsystems; reactions are grouped by the subsystem or pathway that their identifiers have in BiGG, VMH, KEGG or MetaCyc, so a group may be only a fragment of its pathway.

- D-Glyceraldehyde + H+ + Nicotinamide adenine dinucleotide phosphate - reduced -> Glycerol + Nicotinamide adenine dinucleotide phosphate in the cytosol. Alcohol dehydrogenase  glycerol  NADP (EC 1.1.1.72), encoded by SACE_RS06195 or SACE_RS00440.
- ATP + Dihydroxyacetone -> ADP + Dihydroxyacetone phosphate + H+ in the cytosol. Dihydroxyacetone kinase (EC 2.7.1.29), encoded by SACE_RS25165 or SACE_RS20205 or SACE_RS23105.
- D-Glyceraldehyde + H2O + Nicotinamide adenine dinucleotide -> (R)-Glycerate + 2 H+ + Nicotinamide adenine dinucleotide - reduced in the cytosol. D-Glyceraldehyde dehydrogenase (EC 1.2.1.3), encoded by SACE_RS31580 or exaC.

Subsystem: Glycerolipid metabolism